Organism: Advenella incenata. Proteins placed by automatic annotation (unreviewed entries).

Sub-pathway: chorismate from D-erythrose 4-phosphate and phosphoenolpyruvate
Step 1 of 7: 3-deoxy-7-phosphoheptulonate synthase (EC 2.5.1.54). Genes: EV681_1865 (A0A4Q7VU30)
  D-erythrose 4-phosphate + phosphoenolpyruvate + H2O = 7-phospho-2-dehydro-3-deoxy-D-arabino-heptonate + phosphate [RHEA:14717]
Step 2 of 7: 3-dehydroquinate synthase (EC 4.2.3.4). Genes: aroB (EV681_2571, A0A4Q7VDU6)
  7-phospho-2-dehydro-3-deoxy-D-arabino-heptonate = 3-dehydroquinate + phosphate [RHEA:21968]
Step 3 of 7: 3-dehydroquinate dehydratase (EC 4.2.1.10). Genes: aroQ (EV681_1204, A0A4Q7VSA3)
  3-dehydroquinate = 3-dehydroshikimate + H2O [RHEA:21096]
Step 4 of 7: shikimate dehydrogenase (NADP(+)) (EC 1.1.1.25). Genes: aroE (EV681_1199, A0A4Q7VS95)
  shikimate + NADP(+) = 3-dehydroshikimate + NADPH + H(+) [RHEA:17737]
Step 5 of 7: shikimate kinase (EC 2.7.1.71). Genes: aroK (EV681_2570, A0A4Q7VES2), aroK (EV681_1453, A0A4Q7VSX5)
  shikimate + ATP = 3-phosphoshikimate + ADP + H(+) [RHEA:13121]
Step 6 of 7: 3-phosphoshikimate 1-carboxyvinyltransferase (EC 2.5.1.19). Genes: aroA (EV681_1908, A0A4Q7VU08)
  3-phosphoshikimate + phosphoenolpyruvate = 5-O-(1-carboxyvinyl)-3-phosphoshikimate + phosphate [RHEA:21256]
Step 7 of 7: chorismate synthase (EC 4.2.3.5). Genes: aroC (EV681_4036, A0A4Q7VBP3)
  5-O-(1-carboxyvinyl)-3-phosphoshikimate = chorismate + phosphate [RHEA:21020]

Pathway: chorismate biosynthesis (metabolic intermediate biosynthesis) in Advenella incenata.
